A KEGG organism pathway
Organism: Borrelia salvatorii RT5S
Projected from a reference pathway through KEGG orthologs, so not all of it need apply to this organism.
Only part of this genome's gene assignments is listed here.

## Reactions
* L-Methionine => S-Adenosyl-L-methionine. Orthophosphate + Diphosphate + S-Adenosyl-L-methionine <=> ATP + L-Methionine + H2O (R00177, EC 2.5.1.6). Catalysed by S-adenosylmethionine synthetase: metK (LSO06_01900).

This pathway is One carbon pool by folate - Borrelia salvatorii RT5S.
KEGG pathway bsaa00670
Class: Metabolism > Metabolism of cofactors and vitamins
